EMBL GEMs Eubacterium aggregans SR12: Histidine metabolism
Organism: Eubacterium aggregans SR12
10 reactions and 11 genes.
The model file names no subsystems; reactions are grouped by the subsystem or pathway that their identifiers have in BiGG, VMH, KEGG or MetaCyc, so a group may be only a fragment of its pathway.

reaction | equation | compartment | EC | gene rule | PMID
ALLTAHr: Allantoate amidinohydrolase  reversible | Allantoate + H2O <=> (-)-Ureidoglycolate + Urea | cytosol | 3.5.3.4 | WP_090306708.1 | -
PRMICI: 1-(5-phosphoribosyl)-5-[(5-phosphoribosylamino)methylideneamino)imidazole-4-carboxamide isomerase | 1-(5-Phosphoribosyl)-5-[(5-phosphoribosylamino)methylideneamino]imidazole-4-carboxamide <=> 5-[(5-phospho-1-deoxyribulos-1-ylamino)methylideneamino]-1-(5-phosphoribosyl)imidazole-4-carboxamide | cytosol | 5.3.1.16 | WP_090308491.1 | -
IG3PS: Imidazole-glycerol-3-phosphate synthase | L-Glutamine + 5-[(5-phospho-1-deoxyribulos-1-ylamino)methylideneamino]-1-(5-phosphoribosyl)imidazole-4-carboxamide => 5-Amino-1-(5-Phospho-D-ribosyl)imidazole-4-carboxamide + D-erythro-1-(Imidazol-4-yl)glycerol 3-phosphate + L-Glutamate + H+ | cytosol | 4.1.3.- | WP_090308489.1 or (WP_090308489.1 and WP_090308493.1) | -
IGPDH: Imidazoleglycerol-phosphate dehydratase | D-erythro-1-(Imidazol-4-yl)glycerol 3-phosphate => H2O + 3-(Imidazol-4-yl)-2-oxopropyl phosphate | cytosol | 4.2.1.19 | WP_090308486.1 | -
HSTPT: Histidinol-phosphate transaminase | L-Glutamate + 3-(Imidazol-4-yl)-2-oxopropyl phosphate => 2-Oxoglutarate + L-Histidinol phosphate | cytosol | 2.6.1.9 | WP_090308483.1 | -
HISTP: Histidinol-phosphatase | H2O + L-Histidinol phosphate => L-Histidinol + Phosphate | cytosol | 3.1.3.15 | WP_090306013.1 | -
HISTD: Histidinol dehydrogenase | H2O + L-Histidinol + 2 NAD+ => 3 H+ + L-Histidine + 2 NADH | cytosol | 1.1.1.23 | WP_090308479.1 | -
PRPPS: Phosphoribosylpyrophosphate synthetase | ATP + Alpha-D-Ribose 5-phosphate <=> AMP + H+ + 5-Phospho-alpha-D-ribose 1-diphosphate | cytosol | 2.7.6.1 | WP_090245906.1 | -
ATPPRT: ATP phosphoribosyltransferase | ATP + 5-Phospho-alpha-D-ribose 1-diphosphate => Diphosphate + 1-(5-Phosphoribosyl)-ATP | cytosol | 2.4.2.17 | WP_090308477.1 | -
PRATPP: Phosphoribosyl-ATP pyrophosphatase | H2O + 1-(5-Phosphoribosyl)-ATP => H+ + Diphosphate + 1-(5-Phosphoribosyl)-AMP | cytosol | 3.6.1.31 | WP_090308496.1 | -